Multi-process regulation > G-protein-dependent signalling > G-protein signalling regulator (RGS1)
Brassica oleracea, MapMan bin assignment (PLAZA 5.0)

Identifier: 27.9.3
Parent bin: Multi-process regulation > G-protein-dependent signalling

Genes assigned to this bin (2):
- BolC7t44037H
- BolC9t56067H
